Organism: Acanthosepion pharaonis. Proteins placed by automatic annotation (unreviewed entries).

Sub-pathway: dUMP from dCTP (dUTP route)
Step 2 of 2: dUTP diphosphatase (EC 3.6.1.23). Genes: SPHA_39345 (A0A812CLF3)
  dUTP + H2O = dUMP + diphosphate + H(+) [RHEA:10248]

Pathway: dUMP biosynthesis (pyrimidine metabolism) in Acanthosepion pharaonis.
